A KEGG organism pathway
Organism: Campylobacter hyointestinalis (Prokaryotes > Bacteria > Campylobacterota > Campylobacter)
Projected from a reference pathway through KEGG orthologs, so not all of it need apply to this organism.

## Reactions
L-Aspartate => 4-Phospho-L-aspartate. ATP + L-Aspartate <=> ADP + 4-Phospho-L-aspartate (R00480, EC 2.7.2.4). Catalysed by aspartate kinase: lysC (CHH_0644).
Sulfate => Adenylyl sulfate. ATP + Sulfate <=> Diphosphate + Adenylyl sulfate (R00529, EC 2.7.7.4). Catalysed by sulfate adenylyltransferase: sat (CHH_1404).
Pyruvate + L-Aspartate 4-semialdehyde => (2S,4S)-4-Hydroxy-2,3,4,5-tetrahydrodipicolinate. L-Aspartate 4-semialdehyde + Pyruvate <=> (2S,4S)-4-Hydroxy-2,3,4,5-tetrahydrodipicolinate + H2O (R10147, EC 4.3.3.7). Catalysed by 4-hydroxy-tetrahydrodipicolinate synthase: dapA (CHH_0713).
(2S,4S)-4-Hydroxy-2,3,4,5-tetrahydrodipicolinate => 2,3,4,5-Tetrahydrodipicolinate. 2,3,4,5-Tetrahydrodipicolinate + NAD+ + H2O <=> (2S,4S)-4-Hydroxy-2,3,4,5-tetrahydrodipicolinate + NADH + H+ (R04198, EC 1.17.1.8). Catalysed by 4-hydroxy-tetrahydrodipicolinate reductase: dapB (CHH_0291).
(2S,4S)-4-Hydroxy-2,3,4,5-tetrahydrodipicolinate => 2,3,4,5-Tetrahydrodipicolinate. 2,3,4,5-Tetrahydrodipicolinate + NADP+ + H2O <=> (2S,4S)-4-Hydroxy-2,3,4,5-tetrahydrodipicolinate + NADPH + H+ (R04199, EC 1.17.1.8). Catalysed by 4-hydroxy-tetrahydrodipicolinate reductase: dapB.

## Other genes on the map
asd (CHH_1500): aspartate-semialdehyde dehydrogenase [K00133; EC 1.2.1.11]

This pathway is Monobactam biosynthesis - Campylobacter hyointestinalis.
KEGG pathway chyo00261
Class: Metabolism > Biosynthesis of other secondary metabolites
